XMP biosynthesis via salvage pathway in Photobacterium sanctipauli

Class: Purine metabolism. Proteins placed by automatic annotation (unreviewed entries).

Sub-pathway: XMP from xanthine
Step 1 of 1: xanthine phosphoribosyltransferase (EC 2.4.2.22); hypoxanthine phosphoribosyltransferase (EC 2.4.2.8). Genes: gpt (C9I98_11905, A0A2T3NTM2)
  XMP + diphosphate = xanthine + 5-phospho-alpha-D-ribose 1-diphosphate [RHEA:10800]
  IMP + diphosphate = hypoxanthine + 5-phospho-alpha-D-ribose 1-diphosphate [RHEA:17973]
  GMP + diphosphate = guanine + 5-phospho-alpha-D-ribose 1-diphosphate [RHEA:25424]
